Protoporphyrin-IX biosynthesis in Allobosea caraganae

Class: Porphyrin-containing compound metabolism. Proteins placed by automatic annotation (unreviewed entries).

Sub-pathway: 5-aminolevulinate from glycine
Step 1 of 1: 5-aminolevulinate synthase (EC 2.3.1.37). Genes: hemA (DWE98_08065, A0A370L951)
  succinyl-CoA + glycine + H(+) = 5-aminolevulinate + CO2 + CoA [RHEA:12921]

Sub-pathway: coproporphyrinogen-III from 5-aminolevulinate
Step 1 of 4: porphobilinogen synthase (EC 4.2.1.24). Genes: DWE98_13205 (A0A370L764)
  2 5-aminolevulinate = porphobilinogen + 2 H2O + H(+) [RHEA:24064]
Step 2 of 4: hydroxymethylbilane synthase (EC 2.5.1.61). Genes: hemC (DWE98_08215, A0A370L969), hemC (DWE98_05265, A0A370L9M7)
  4 porphobilinogen + H2O = hydroxymethylbilane + 4 NH4(+) [RHEA:13185]
Step 4 of 4: uroporphyrinogen decarboxylase (EC 4.1.1.37). Genes: hemE (DWE98_23715, A0A370KZV6)
  uroporphyrinogen III + 4 H(+) = coproporphyrinogen III + 4 CO2 [RHEA:19865]

Sub-pathway: protoporphyrinogen-IX from coproporphyrinogen-III (O2 route)
Step 1 of 1: coproporphyrinogen oxidase (EC 1.3.3.3). Genes: hemF (DWE98_11375, A0A370L6Z9)
  coproporphyrinogen III + O2 + 2 H(+) = protoporphyrinogen IX + 2 CO2 + 2 H2O [RHEA:18257]

Sub-pathway: protoporphyrin-IX from protoporphyrinogen-IX
Step 1 of 1. Genes: hemJ (DWE98_23720, A0A370KZU7)
  protoporphyrinogen IX + 3 A = protoporphyrin IX + 3 AH2 [RHEA:62000]
